# DNA damage response > interstrand crosslink (ICL) repair

Organism: Medicago truncatula
Source: MapMan bin assignment (PLAZA 5.0)

DNA damage response > interstrand crosslink (ICL) repair > repair factor (SNM) (1):
- Medtr7g084670

DNA damage response > interstrand crosslink (ICL) repair > dsDNA helicase (FANCJ) (1):
- Medtr1g026490

Identifier: 14.8
Parent bin: DNA damage response
Child terms with annotated genes: DNA damage response > interstrand crosslink (ICL) repair > repair factor (SNM) (1); DNA damage response > interstrand crosslink (ICL) repair > dsDNA helicase (FANCJ) (1)
